G3BP2
Organism: Homo sapiens
Modification: phosphorylation
Evidence: text mining, prediction, high-throughput screens or automatic expansion of pathway diagrams; not curated as such by hand; the effect may be indirect
Protein name: Ras GTPase-activating protein-binding protein 2

Proteins and sites reported downstream:
1. LRP6: Ser1490 [Sparser; PMID 22357953]